Protein lipoylation via endogenous pathway in Streptomyces benahoarensis

Class: Protein modification. Proteins placed by automatic annotation (unreviewed entries).

Sub-pathway: protein N(6)-(lipoyl)lysine from octanoyl-[acyl-carrier-protein]
Step 1 of 2: lipoyl(octanoyl) transferase (EC 2.3.1.181). Genes: lipB (FNZ23_21810, A0A553YZZ1)
  octanoyl-[ACP] + L-lysyl-[protein] = N(6)-octanoyl-L-lysyl-[protein] + holo-[ACP] + H(+) [RHEA:17665]
Step 2 of 2: lipoyl synthase (EC 2.8.1.8). Genes: lipA (FNZ23_21805, A0A553Z001)
  [[Fe-S] cluster scaffold protein carrying a second [4Fe-4S](2+) cluster] + N(6)-octanoyl-L-lysyl-[protein] + 2 oxidized [2Fe-2S]-[ferredoxin] + 2 S-adenosyl-L-methionine + 4 H(+) = [[Fe-S] cluster scaffold protein] + N(6)-[(R)-dihydrolipoyl]-L-lysyl-[protein] + 4 Fe(3+) + 2 hydrogen sulfide + 2 5'-deoxyadenosine + 2 L-methionine + 2 reduced [2Fe-2S]-[ferredoxin] [RHEA:16585]
